Tetrahydrofolate biosynthesis in Mycolicibacterium thermoresistibile ATCC 19527

Class: Cofactor biosynthesis. Proteins placed by automatic annotation (unreviewed entries).

Sub-pathway: 2-amino-4-hydroxy-6-hydroxymethyl-7,8-dihydropteridine diphosphate from 7,8-dihydroneopterin triphosphate
Step 3 of 4: dihydroneopterin aldolase (EC 4.1.2.25); 7,8-dihydroneopterin oxygenase (EC 1.13.11.81). Genes: KEK_07947 (G7CF20)
  7,8-dihydroneopterin = 6-hydroxymethyl-7,8-dihydropterin + glycolaldehyde [RHEA:10540]
  7,8-dihydroneopterin + O2 = 7,8-dihydroxanthopterin + glycolaldehyde + formate + H(+) [RHEA:45332]
Step 4 of 4: 2-amino-4-hydroxy-6-hydroxymethyldihydropteridine diphosphokinase (EC 2.7.6.3). Genes: KEK_07942 (G7CF19)
  6-hydroxymethyl-7,8-dihydropterin + ATP = (7,8-dihydropterin-6-yl)methyl diphosphate + AMP + H(+) [RHEA:11412]

Sub-pathway: 5,6,7,8-tetrahydrofolate from 7,8-dihydrofolate
Step 1 of 1: dihydrofolate reductase (EC 1.5.1.3). Genes: KEK_04377 (G7CD27)
  (6S)-5,6,7,8-tetrahydrofolate + NADP(+) = 7,8-dihydrofolate + NADPH + H(+) [RHEA:15009]

Not placed at a step:
Other members. Genes: KEK_07552 (G7CEU3)
